Lysine biosynthesis - Rubrobacter radiotolerans
KEGG pathway rrd00300
Organism: Rubrobacter radiotolerans (Prokaryotes > Bacteria > Actinomycetota > Rubrobacter)
Projected from a reference pathway through KEGG orthologs, so not all of it need apply to this organism.
Class: Metabolism > Amino acid metabolism

[Lysine biosynthesis, succinyl-DAP pathway, aspartate => lysine (module M00016, complete in this genome)]
1. L-Aspartate => 4-Phospho-L-aspartate. ATP + L-Aspartate <=> ADP + 4-Phospho-L-aspartate (R00480, EC 2.7.2.4). Catalysed by aspartate kinase: RradSPS_1048, RradSPS_2655.
2. 4-Phospho-L-aspartate => L-Aspartate 4-semialdehyde. L-Aspartate 4-semialdehyde + Orthophosphate + NADP+ <=> 4-Phospho-L-aspartate + NADPH + H+ (R02291, EC 1.2.1.11). Catalysed by aspartate-semialdehyde dehydrogenase: RradSPS_1050.
3. L-Aspartate 4-semialdehyde => (2S,4S)-4-Hydroxy-2,3,4,5-tetrahydrodipicolinate. L-Aspartate 4-semialdehyde + Pyruvate <=> (2S,4S)-4-Hydroxy-2,3,4,5-tetrahydrodipicolinate + H2O (R10147, EC 4.3.3.7). Catalysed by 4-hydroxy-tetrahydrodipicolinate synthase: RradSPS_2656.
4. (2S,4S)-4-Hydroxy-2,3,4,5-tetrahydrodipicolinate => 2,3,4,5-Tetrahydrodipicolinate. 2,3,4,5-Tetrahydrodipicolinate + NAD+ + H2O <=> (2S,4S)-4-Hydroxy-2,3,4,5-tetrahydrodipicolinate + NADH + H+ (R04198, EC 1.17.1.8). Catalysed by 4-hydroxy-tetrahydrodipicolinate reductase: RradSPS_2657. Alternatively: 2,3,4,5-Tetrahydrodipicolinate + NADP+ + H2O <=> (2S,4S)-4-Hydroxy-2,3,4,5-tetrahydrodipicolinate + NADPH + H+ (R04199, EC 1.17.1.8). Catalysed by 4-hydroxy-tetrahydrodipicolinate reductase: RradSPS_2657.
5. 2,3,4,5-Tetrahydrodipicolinate => N-Succinyl-2-L-amino-6-oxoheptanedioate. Succinyl-CoA + 2,3,4,5-Tetrahydrodipicolinate + H2O <=> CoA + N-Succinyl-2-L-amino-6-oxoheptanedioate (R04365, EC 2.3.1.117). Catalysed by 2,3,4,5-tetrahydropyridine-2,6-dicarboxylate N-succinyltransferase: RradSPS_2675.
6. N-Succinyl-2-L-amino-6-oxoheptanedioate <=> N-Succinyl-LL-2,6-diaminoheptanedioate. N-Succinyl-LL-2,6-diaminoheptanedioate + 2-Oxoglutarate <=> N-Succinyl-2-L-amino-6-oxoheptanedioate + L-Glutamate (R04475, EC 2.6.1.17). Catalysed by acetylornithine/N-succinyldiaminopimelate aminotransferase: RradSPS_2300.
7. N-Succinyl-LL-2,6-diaminoheptanedioate => LL-2,6-Diaminoheptanedioate. N-Succinyl-LL-2,6-diaminoheptanedioate + H2O <=> Succinate + LL-2,6-Diaminoheptanedioate (R02734, EC 3.5.1.18). Catalysed by succinyl-diaminopimelate desuccinylase: RradSPS_1576, RradSPS_2676.
8. LL-2,6-Diaminoheptanedioate <=> meso-2,6-Diaminoheptanedioate (R02735, EC 5.1.1.7). Catalysed by diaminopimelate epimerase: RradSPS_2661.
9. meso-2,6-Diaminoheptanedioate => L-Lysine. meso-2,6-Diaminoheptanedioate <=> L-Lysine + CO2 (R00451, EC 4.1.1.20). Catalysed by diaminopimelate decarboxylase: RradSPS_2673.

[Further reactions]
- 2-Oxoadipate <=> L-2-Aminoadipate. L-2-Aminoadipate + 2-Oxoglutarate <=> 2-Oxoadipate + L-Glutamate (R01939, EC 2.6.1.39). Catalysed by 2-aminoadipate transaminase: RradSPS_0479.
- 2,3,4,5-Tetrahydrodipicolinate <=> LL-2,6-Diaminoheptanedioate. LL-2,6-Diaminoheptanedioate + 2-Oxoglutarate <=> 2,3,4,5-Tetrahydrodipicolinate + L-Glutamate + H2O (R07613, EC 2.6.1.83). Catalysed by LL-diaminopimelate aminotransferase: RradSPS_2674.
- meso-2,6-Diaminoheptanedioate => UDP-N-acetylmuramoyl-L-alanyl-gamma-D-glutamyl-meso-2,6-diaminopimelate. ATP + UDP-N-acetylmuramoyl-L-alanyl-D-glutamate + meso-2,6-Diaminoheptanedioate <=> ADP + Orthophosphate + UDP-N-acetylmuramoyl-L-alanyl-gamma-D-glutamyl-meso-2,6-diaminopimelate (R02788, EC 6.3.2.13). Catalysed by UDP-N-acetylmuramoyl-L-alanyl-D-glutamate--2,6-diaminopimelate ligase: RradSPS_0507.
- UDP-N-acetylmuramoyl-L-alanyl-gamma-D-glutamyl-meso-2,6-diaminopimelate => UDP-N-acetylmuramoyl-L-alanyl-D-glutamyl-6-carboxy-L-lysyl-D-alanyl-D-alanine. ATP + UDP-N-acetylmuramoyl-L-alanyl-gamma-D-glutamyl-meso-2,6-diaminopimelate + D-Alanyl-D-alanine <=> ADP + Orthophosphate + UDP-N-acetylmuramoyl-L-alanyl-D-glutamyl-6-carboxy-L-lysyl-D-alanyl-D-alanine (R04617, EC 6.3.2.10). Catalysed by UDP-N-acetylmuramoyl-tripeptide--D-alanyl-D-alanine ligase: RradSPS_1504.
- L-Homoserine <=> L-Aspartate 4-semialdehyde. L-Homoserine + NAD+ <=> L-Aspartate 4-semialdehyde + NADH + H+ (R01773, EC 1.1.1.3). Catalysed by homoserine dehydrogenase: RradSPS_1049.
- L-Homoserine <=> L-Aspartate 4-semialdehyde. L-Homoserine + NADP+ <=> L-Aspartate 4-semialdehyde + NADPH + H+ (R01775, EC 1.1.1.3). Catalysed by homoserine dehydrogenase: RradSPS_1049.

[Modules complete in this genome]
- Lysine biosynthesis, DAP aminotransferase pathway, aspartate => lysine (M00527)
- Lysine biosynthesis, succinyl-DAP pathway, aspartate => lysine (M00016)
